Organism: Boletus reticuloceps. Proteins placed by automatic annotation (unreviewed entries).

Sub-pathway: L-glutamate from L-proline
Step 2 of 2: L-glutamate gamma-semialdehyde dehydrogenase (EC 1.2.1.88). Genes: JVT61DRAFT_12849 (A0A8I2YV20)
  L-glutamate 5-semialdehyde + NAD(+) + H2O = L-glutamate + NADH + 2 H(+) [RHEA:30235]

Pathway: L-proline degradation into L-glutamate (amino-acid degradation) in Boletus reticuloceps.
